L-methionine biosynthesis via salvage pathway in Oceanobacillus profundus

Class: Amino-acid biosynthesis. Proteins placed by automatic annotation (unreviewed entries).

Sub-pathway: S-methyl-5-thio-alpha-D-ribose 1-phosphate from S-methyl-5'-thioadenosine (hydrolase route)
Step 1 of 2: adenosylhomocysteine nucleosidase (EC 3.2.2.9); methylthioadenosine nucleosidase (EC 3.2.2.16). Genes: mtnN (D1B32_08660, A0A417YJ58)
  S-methyl-5'-thioadenosine + H2O = 5-(methylsulfanyl)-D-ribose + adenine [RHEA:13617]
  5'-deoxyadenosine + H2O = 5-deoxy-D-ribose + adenine [RHEA:29859]
  S-adenosyl-L-homocysteine + H2O = S-(5-deoxy-D-ribos-5-yl)-L-homocysteine + adenine [RHEA:17805]
